glycolysis IV (plant cytosol)

Organism: Zea mays CML322
Source: MaizeGDB_E2P2_CML322 E2P2 pathway table (computationally predicted pathway/genome database)

Identifier: PWY-1042
Synonyms: glycolysis 4
Pathway class: Glycolysis
Linked pathways: β-D-fructofuranose 6-phosphate -> sucrose degradation III (sucrose invertase)
Evidence in the reference record: computational

Summary (from the reference record of this pathway):
General Background Glycolysis, which was first studied as a pathway for the utilization of glucose, is one of the components of central metabolism, the other two being the pentose phosphate pathway and the TCA cycle II (plants and fungi). As such, its functioning is essential under all conditions of growth because it produces six (β-D-glucose 6-phosphate, β-D-fructofuranose 6-phosphate, glycerone phosphate, 3-phospho-D-glycerate, phosphoenolpyruvate, and pyruvate) of the 13 precursor metabolites that are the starting materials for the biosynthesis of building blocks for macromolecules and other needed small molecules. Glycolysis can be found, if at least in part, in all organisms. Glycolysis has evolved as a catabolic anaerobic pathway that fulfills two essential functions: i) it oxidizes hexoses to generate ATP, reductants and pyruvate, and ii) it is an amphibolic pathway (pathway that involves both catabolism and anabolism) because it can reversibly produce hexoses from various low-molecular weight molecules. Because various degradation pathways feed into glycolysis at many different points, glycolysis or portions of it run in the forward or reverse direction, depending on the carbon source being utilized, in order to satisfy the cell's need for precursor metabolites. This switching of direction is possible because all but two of the enzymatic reactions comprising glycolysis are reversible, and the conversions catalyzed by the two exceptions are rendered functionally reversible by other enzymes (fructose-1,6-bisphosphatase I and phosphoenolpyruvate synthetase) that catalyze different irreversible reactions flowing in the opposite direction. About This Pathway In plants, glycolysis is the predominant pathway fueling respiration (see TCA cycle I (prokaryotic)) because, unlike animal mitochondria, plant mitochondria rarely respire fatty acids. In plants, this pathway occurs in two different subcellular locations: the cytosol and plastids, which are the sites of sucrose degradation III (sucrose invertase) and starch degradation I, respectively. Whereas the plastidic glycolysis pathway (see glycolysis I (from glucose 6-phosphate)) is identical to the conventional microbial glycolysis, the cytosolic pathway (i.e. this pathway) is slightly modified. These pathways can interact with one another though the action of highly selective transporters present in the inner plastid envelope. In chloroplasts in the dark, as well as in plastids of non-photosynthetic tissues, the primary function of glycolysis I (from glucose 6-phosphate) is the degradation of starch to generate carbon skeletons, reductants and ATP for anabolic pathways such as that of fatty acid biosynthesis initiation I via pyruvate decarboxylation to acetyl CoA. In the cytosol, the same products are generated from the degradation of sucrose. In the cytosol, there are two alternative reactions to the plastidic pathway: EC 2.7.1.90 and EC 1.2.1.9. The former represents an alternative to EC 2.7.1.11; this reaction utilizes diphosphate rather than ATP to convert β-D-fructofuranose 6-phosphate to β-D-fructofuranose 1,6-bisphosphate. The plant cytosol lacks soluble inorganic alkaline pyrophosphatases (PPiases) and, consequently, contains higher concentrations of diphosphate (up to 0.3 mM ). It has been proposed that the utilization of pyrophosphate rather than that of ATP in glycolysis is favored under nutritional Pi deprivation or oxygen deficiency [PMID 15012287]. The latter reaction, EC 1.2.1.9, provides a bypass between D-glyceraldehyde 3-phosphate and 3-phospho-D-glycerate, which allows for their conversion without phosphorylation by a non-phosphorylating glyceraldehyde 3-P dehydrogenase [PMID 15012287, 16927206]. This reaction produces NADPH but not ATP.

Steps:
1. ATP + β-D-fructofuranose 6-phosphate => H+ + ADP + β-D-fructofuranose 1,6-bisphosphate (EC 2.7.1.11; 6PFRUCTPHOS-RXN)
   enzyme: 6-phosphofructokinase, encoded by Zm00025ab005640, Zm00025ab042670, Zm00025ab050330, Zm00025ab082330, Zm00025ab102730, Zm00025ab124500, Zm00025ab130420, Zm00025ab159540, Zm00025ab179010, Zm00025ab282610, Zm00025ab295280, Zm00025ab304680, Zm00025ab346710, Zm00025ab350230, Zm00025ab363510, Zm00025ab390940, Zm00025ab441710
2. β-D-fructofuranose 6-phosphate + diphosphate => H+ + phosphate + β-D-fructofuranose 1,6-bisphosphate (EC 2.7.1.90; 2.7.1.90-RXN)
   enzyme: diphosphate--fructose-6-phosphate 1-phosphotransferase, encoded by Zm00025ab044750, Zm00025ab196220, Zm00025ab263130, Zm00025ab270520, Zm00025ab291200, Zm00025ab320550, Zm00025ab333750, Zm00025ab366240, Zm00025ab380340, Zm00025ab385600, Zm00025ab396320, Zm00025ab411580
3. β-D-fructofuranose 1,6-bisphosphate <=> glycerone phosphate + D-glyceraldehyde 3-phosphate (EC 4.1.2.13; F16ALDOLASE-RXN)
   enzyme: fructose-bisphosphate aldolase, encoded by Zm00025ab042080, Zm00025ab064250, Zm00025ab129650, Zm00025ab149470, Zm00025ab164540, Zm00025ab177990, Zm00025ab208690, Zm00025ab282200, Zm00025ab347450, Zm00025ab379070, Zm00025ab401460, Zm00025ab423710
   follows step 1
4. glycerone phosphate <=> D-glyceraldehyde 3-phosphate (EC 5.3.1.1; TRIOSEPISOMERIZATION-RXN)
   enzyme: triose-phosphate isomerase, encoded by Zm00025ab019240, Zm00025ab107180, Zm00025ab127880, Zm00025ab132270, Zm00025ab312760, Zm00025ab331230, Zm00025ab331900, Zm00025ab348670, Zm00025ab381690
5. D-glyceraldehyde 3-phosphate + phosphate + NAD+ <=> H+ + 3-phospho-D-glyceroyl phosphate + NADH (EC 1.2.1.12; GAPOXNPHOSPHN-RXN)
   enzyme: glyceraldehyde-3-phosphate dehydrogenase (phosphorylating), encoded by Zm00025ab083090, Zm00025ab087830, Zm00025ab123920, Zm00025ab133880, Zm00025ab161890, Zm00025ab179580, Zm00025ab191300, Zm00025ab215380, Zm00025ab242070, Zm00025ab258690, Zm00025ab267950, Zm00025ab272360, Zm00025ab441120, Zm00025ab441190, Zm00025ab441280
   follows step 3
6. 3-phospho-D-glyceroyl phosphate + ADP <=> 3-phospho-D-glycerate + ATP (EC 2.7.2.3; PHOSGLYPHOS-RXN)
   enzyme: phosphoglycerate kinase, encoded by Zm00025ab049060, Zm00025ab156110, Zm00025ab241970, Zm00025ab302850, Zm00025ab366060
7. D-glyceraldehyde 3-phosphate + NADP+ + H2O => 2 H+ + 3-phospho-D-glycerate + NADPH (EC 1.2.1.9; 1.2.1.9-RXN)
   enzyme: glyceraldehyde-3-phosphate dehydrogenase (NADP(+)), encoded by Zm00025ab186270
   follows step 4
8. 3-phospho-D-glycerate <=> 2-phospho-D-glycerate (EC 5.4.2.12; 3PGAREARR-RXN)
   enzyme: phosphoglycerate mutase (2,3-diphosphoglycerate-independent), encoded by Zm00025ab016800, Zm00025ab054610, Zm00025ab075650, Zm00025ab127110, Zm00025ab142500, Zm00025ab155110, Zm00025ab219280, Zm00025ab382810, Zm00025ab390920, Zm00025ab426360
   follows step 6
9. 2-phospho-D-glycerate <=> phosphoenolpyruvate + H2O (EC 4.2.1.11; 2PGADEHYDRAT-RXN)
   enzyme: phosphopyruvate hydratase, encoded by Zm00025ab012540, Zm00025ab012560, Zm00025ab012580, Zm00025ab027960, Zm00025ab101880, Zm00025ab142990, Zm00025ab166200, Zm00025ab281710, Zm00025ab313700, Zm00025ab323100, Zm00025ab388060, Zm00025ab392230, Zm00025ab413330, Zm00025ab451220
10. H+ + phosphoenolpyruvate + ADP => pyruvate + ATP (EC 2.7.1.40; PEPDEPHOS-RXN)
   enzyme: pyruvate kinase, encoded by Zm00025ab025170, Zm00025ab053850, Zm00025ab062310, Zm00025ab067900, Zm00025ab132790, Zm00025ab163590, Zm00025ab175200, Zm00025ab204240, Zm00025ab312350, Zm00025ab316200, Zm00025ab366150, Zm00025ab405460, Zm00025ab422100, Zm00025ab451110

Genes (109): Zm00025ab005640, Zm00025ab042670, Zm00025ab050330, Zm00025ab082330, Zm00025ab102730, Zm00025ab124500, Zm00025ab130420, Zm00025ab159540, Zm00025ab179010, Zm00025ab282610, Zm00025ab295280, Zm00025ab304680, Zm00025ab346710, Zm00025ab350230, Zm00025ab363510, Zm00025ab390940, Zm00025ab441710, Zm00025ab044750, Zm00025ab196220, Zm00025ab263130, Zm00025ab270520, Zm00025ab291200, Zm00025ab320550, Zm00025ab333750, Zm00025ab366240, Zm00025ab380340, Zm00025ab385600, Zm00025ab396320, Zm00025ab411580, Zm00025ab042080, Zm00025ab064250, Zm00025ab129650, Zm00025ab149470, Zm00025ab164540, Zm00025ab177990, Zm00025ab208690, Zm00025ab282200, Zm00025ab347450, Zm00025ab379070, Zm00025ab401460, Zm00025ab423710, Zm00025ab019240, Zm00025ab107180, Zm00025ab127880, Zm00025ab132270, Zm00025ab312760, Zm00025ab331230, Zm00025ab331900, Zm00025ab348670, Zm00025ab381690, Zm00025ab083090, Zm00025ab087830, Zm00025ab123920, Zm00025ab133880, Zm00025ab161890, Zm00025ab179580, Zm00025ab191300, Zm00025ab215380, Zm00025ab242070, Zm00025ab258690, Zm00025ab267950, Zm00025ab272360, Zm00025ab441120, Zm00025ab441190, Zm00025ab441280, Zm00025ab049060, Zm00025ab156110, Zm00025ab241970, Zm00025ab302850, Zm00025ab366060, Zm00025ab186270, Zm00025ab016800, Zm00025ab054610, Zm00025ab075650, Zm00025ab127110, Zm00025ab142500, Zm00025ab155110, Zm00025ab219280, Zm00025ab382810, Zm00025ab390920, Zm00025ab426360, Zm00025ab012540, Zm00025ab012560, Zm00025ab012580, Zm00025ab027960, Zm00025ab101880, Zm00025ab142990, Zm00025ab166200, Zm00025ab281710, Zm00025ab313700, Zm00025ab323100, Zm00025ab388060, Zm00025ab392230, Zm00025ab413330, Zm00025ab451220, Zm00025ab025170, Zm00025ab053850, Zm00025ab062310, Zm00025ab067900, Zm00025ab132790, Zm00025ab163590, Zm00025ab175200, Zm00025ab204240, Zm00025ab312350, Zm00025ab316200, Zm00025ab366150, Zm00025ab405460, Zm00025ab422100, Zm00025ab451110
